Brugada syndrome 5
Mus musculus, Rat Genome Database disease ontology annotations

A Brugada syndrome that has material basis in heterozygous mutation in the SCN1B gene on chromosome 19q13.

Identifier: DOID:0110222
Synonyms: BRGDA5
Parent terms: is a Brugada syndrome
Evidence codes: ISO sequence orthology

Genes annotated directly (1):
- Scn1b (sodium channel, voltage-gated, type I, beta): ISO from CTD; ISO from OMIM; ISO from ClinVar PMID:12011299
